Phytohormone action > gibberellin > perception and signal transduction > substrate adaptor of SCF ubiquitin ligase (SLY)
Trochodendron aralioides, MapMan bin assignment (PLAZA 5.0)

Identifier: 11.6.2.3
Parent bin: Phytohormone action > gibberellin > perception and signal transduction

Genes assigned to this bin (6):
- TAR633G1115
- TAR627G1196
- TAR381G0906
- TAR362G0290
- TAR629G0570
- TAR628G0756
